MapMan bin: Protein biosynthesis > translation initiation > Pre-Initiation Complex (PIC) module > eIF2 Met-tRNA binding factor activity > eIF2 Met-tRNA binding factor complex > component eIF2-gamma
Species: Elaeis guineensis
Database: MapMan bin assignment (PLAZA 5.0)
Identifier: 17.4.1.2.1.3
Parent bin: Protein biosynthesis > translation initiation > Pre-Initiation Complex (PIC) module > eIF2 Met-tRNA binding factor activity > eIF2 Met-tRNA binding factor complex

Genes assigned to this bin (2):
- p5.00_sc00006_p0150
- p5.00_sc00034_p0116
